Chloroalkane and chloroalkene degradation in Aspergillus oryzae
Subsystem of panAsp_v2 (panAsp-GEM), a genome-scale metabolic model of Aspergillus oryzae. It holds 8 reactions and 3 genes.

1. trans-3-Chloro-2-propene-1-ol:NAD+ oxidoreductase, EC 1.1.1.1
   NAD(+) + trans-3-Chloro-2-propene-1-ol ⇌ NADH + trans-3-Chloroallyl aldehyde  (cytoplasm)
   Genes: cluster_10793 or cluster_13203
   Note: Added from OtherAsp via addRxnsAndMets()

2. cis-3-chloro-2-propene-1-ol:NAD+ oxidoreductase, EC 1.1.1.1
   NAD(+) + cis-3-Chloro-2-propene-1-ol ⇌ NADH + cis-3-Chloroallyl aldehyde  (cytoplasm)
   Genes: cluster_10793 or cluster_13203
   Note: Added from OtherAsp via addRxnsAndMets()

3. OtherAsp_R09142
   TCE epoxide ⇌ CO  (cytoplasm)
   Note: Added from OtherAsp via addRxnsAndMets()

4. OtherAsp_R09143
   TCE epoxide → Dichloroacetate  (cytoplasm)
   Note: Added from OtherAsp via addRxnsAndMets()

5. OtherAsp_R09144
   TCE epoxide → glyoxylate  (cytoplasm)
   Note: Added from OtherAsp via addRxnsAndMets()

6. OtherAsp_R09145
   TCE epoxide → formate  (cytoplasm)
   Note: Added from OtherAsp via addRxnsAndMets()

7. OtherAsp_R09149, EC 1.1.-.-
   Trichloroethanol ⇌ Chloral  (cytoplasm)
   Note: Added from OtherAsp via addRxnsAndMets()

8. ethylene oxide hydrolase, EC 3.3.2.10
   H2O + Ethylene oxide ⇌ Ethylene glycol  (peroxisome)
   Genes: cluster_11901
   Note: Added from OtherAsp via addRxnsAndMets()

Genes: cluster_10793, cluster_13203, cluster_11901